L-proline biosynthesis in Calcarius ornatus

Class: Amino-acid biosynthesis. Proteins placed by automatic annotation (unreviewed entries).

Sub-pathway: L-glutamate 5-semialdehyde from L-glutamate
Step 2 of 2: glutamate-5-semialdehyde dehydrogenase (EC 1.2.1.41); glutamate 5-kinase (EC 2.7.2.11). Genes: Aldh18a1 (CALORN_R12609, A0A852AAW8)
  L-glutamate 5-semialdehyde + phosphate + NADP(+) = L-glutamyl 5-phosphate + NADPH + H(+) [RHEA:19541]
  L-glutamate + ATP = L-glutamyl 5-phosphate + ADP [RHEA:14877]

Sub-pathway: L-glutamate 5-semialdehyde from L-ornithine
Step 1 of 1: ornithine aminotransferase (EC 2.6.1.13). Genes: Oat (CALORN_R09123, A0A851ZZ17)
  a 2-oxocarboxylate + L-ornithine = L-glutamate 5-semialdehyde + an L-alpha-amino acid [RHEA:13877]
  L-ornithine + 2-oxoglutarate = L-glutamate 5-semialdehyde + L-glutamate [RHEA:25160]

Sub-pathway: L-proline from L-glutamate 5-semialdehyde
Step 1 of 1: pyrroline-5-carboxylate reductase (EC 1.5.1.2). Genes: Pycr3 (CALORN_R02394, A0A852ABI0)
  L-proline + NAD(+) = (S)-1-pyrroline-5-carboxylate + NADH + 2 H(+) [RHEA:14105]
  L-proline + NADP(+) = (S)-1-pyrroline-5-carboxylate + NADPH + 2 H(+) [RHEA:14109]
